Organism: Arabidopsis thaliana
Source: MapMan bin assignment (Mercator4 X4, Ensembl Plants 39)

Genes assigned to this bin (1):
- FDH (formate dehydrogenase)

MapMan bin: Enzyme classification > EC_1 oxidoreductases > EC_1 > 17 oxidoreductase acting on CH or CH2 group
Identifier: 50.1.16
Parent bin: Enzyme classification > EC_1 oxidoreductases
